Vesicle trafficking > Golgi-ER retrograde trafficking > Coat protein I (COPI) coatomer machinery > coat protein complex > cargo adaptor F-subcomplex > subunit delta
Calamus simplicifolius, MapMan bin assignment (PLAZA 5.0)

Identifier: 22.2.1.1.4.3
Parent bin: Vesicle trafficking > Golgi-ER retrograde trafficking > Coat protein I (COPI) coatomer machinery > coat protein complex > cargo adaptor F-subcomplex

Genes assigned to this bin (4):
CALSI_Maker00017100, CALSI_Maker00024871, CALSI_Maker00009989, CALSI_Maker00035120
